GMP biosynthesis via salvage pathway in Celeribacter neptunius

Class: Purine metabolism. Proteins placed by automatic annotation (unreviewed entries).

Sub-pathway: GMP from guanine
Step 1 of 1: hypoxanthine phosphoribosyltransferase (EC 2.4.2.8); xanthine phosphoribosyltransferase (EC 2.4.2.22). Genes: gpt (SAMN04487991_1216, A0A1I3M1J2)
  IMP + diphosphate = hypoxanthine + 5-phospho-alpha-D-ribose 1-diphosphate [RHEA:17973]
  GMP + diphosphate = guanine + 5-phospho-alpha-D-ribose 1-diphosphate [RHEA:25424]
  XMP + diphosphate = xanthine + 5-phospho-alpha-D-ribose 1-diphosphate [RHEA:10800]
